Organism: Zea mays Oh43
Source: MaizeGDB_E2P2_Oh43 E2P2 pathway table (computationally predicted pathway/genome database)

Reaction steps:
1. H2O + α-D-glucopyranose 1-phosphate => phosphate + D-glucopyranose (EC 3.1.3.10; location: periplasm (sensu Gram-negative Bacteria), cytosol)
   no enzyme is linked to this step in the database
2. a ubiquinone [inner membrane (sensu Gram-negative Bacteria)] + D-glucopyranose [out] => a ubiquinol [inner membrane (sensu Gram-negative Bacteria)] + D-glucono-1,5-lactone [out] (EC 1.1.5.2; location: inner membrane (sensu Gram-negative Bacteria))
   enzyme: quinoprotein glucose dehydrogenase (PQQ, quinone), encoded by Zm00039ab053920, Zm00039ab308390
3. D-glucono-1,5-lactone + H2O => H+ + D-gluconate (EC 3.1.1.17; spontaneous)
4. D-glucopyranose + ATP => D-glucopyranose 6-phosphate + ADP + H+ (EC 2.7.1.1, 2.7.1.2)
   enzyme: hexokinase, encoded by Zm00039ab077130, Zm00039ab113450, Zm00039ab121980, Zm00039ab143140, Zm00039ab155200, Zm00039ab156190, Zm00039ab289170, Zm00039ab289180, Zm00039ab290860, Zm00039ab299440, Zm00039ab361450, Zm00039ab371320, Zm00039ab390780, Zm00039ab436310
   follows step 1
5. α-D-glucopyranose 1-phosphate <=> D-glucopyranose 6-phosphate (EC 5.4.2.2)
   enzyme: phosphoglucomutase (alpha-D-glucose-1,6-bisphosphate-dependent), encoded by Zm00039ab037780, Zm00039ab055560, Zm00039ab110850, Zm00039ab161620, Zm00039ab221100, Zm00039ab279590, Zm00039ab279650, Zm00039ab312420, Zm00039ab315150, Zm00039ab374180, Zm00039ab448110, Zm00039ab448120, Zm00039ab448130

Genes (29): Zm00039ab053920, Zm00039ab308390, Zm00039ab077130, Zm00039ab113450, Zm00039ab121980, Zm00039ab143140, Zm00039ab155200, Zm00039ab156190, Zm00039ab289170, Zm00039ab289180, Zm00039ab290860, Zm00039ab299440, Zm00039ab361450, Zm00039ab371320, Zm00039ab390780, Zm00039ab436310, Zm00039ab037780, Zm00039ab055560, Zm00039ab110850, Zm00039ab161620, Zm00039ab221100, Zm00039ab279590, Zm00039ab279650, Zm00039ab312420, Zm00039ab315150, Zm00039ab374180, Zm00039ab448110, Zm00039ab448120, Zm00039ab448130

This is the pathway glucose and glucose-1-phosphate degradation

Identifier: GLUCOSE1PMETAB-PWY
Pathway class: Sugar Degradation
Linked pathways: α-D-glucopyranose 1-phosphate -> glycogen degradation I -> D-galactose degradation I (Leloir pathway)
Evidence in the reference record: experimental

Summary (from the reference record of this pathway):
General Background

It is well known that Escherichia coli can use glucose as a sole source of carbon and energy. The D isomer of glucose is widely found in nature and the β-D-glucopyranose anomer is predominant in aqueous solution [Franks87]. Exogenous β-D-glucopyranose enters the cell through outer membrane porins and is then actively transported into the cell via the inner membrane phosphotransferase system (PTS) which transforms it into β-D-glucose 6-phosphate as it crosses the cell membrane. β-D-glucose 6-phosphate is also produced biosynthetically during gluconeogenesis. β-D-glucose 6-phosphate is one of the basic precursor metabolites for biosynthetic pathways. It is also a substrate for the central degradative pathways glycolysis and the pentose phosphate cycle.

Escherichia coli can also grow on exogenously supplied glucose-1-phosphate (minimal medium containing glucose 1-phosphate) as sole carbon source [PMID 1648777]. Endogenous α-D-glucopyranose 1-phosphate is an intermediate in the metabolism of glycogen and D-galactose. It is a building block for the sugar nucleotide UDP-α-D-glucose, which is used in some biosynthetic pathways. Reviewed by Mayer, C. and W. Boos in [ECOSAL] (see below).

About This Pathway

The dashed line connecting D-glucose with β-D-glucopyranose is meant to show that the pathway is possible, but incompletely defined. The anomeric form (α or β) of the D-glucose product of EC 3.1.3.10 is not specified by the EC and it was not found in the literature for the indicated phosphatases. However, if α-D-glucopyranose is produced, it may either spontaneously convert to β-D-glucopyranose, or Escherichia coli aldose-1-epimerase (mutarotase, EC 5.1.3.3) could convert it to β-D-glucopyranose [PMID 7966338] and in [PMID 4711601].

Substrates β-D-glucopyranose and α-D-glucopyranose 1-phosphate may be derived from exogenous sources, or endogenously produced, as indicated by the input pathway links. In general, the ability to utilize sugars and their modes of utilization are strain-dependent in Escherichia coli.

Exogenous β-D-glucopyranose uptake via the PTS curbs the utilization of other exogenous sugars, which is known as the glucose effect. This effect is lost if β-D-glucopyranose becomes limiting. Under these conditions β-D-glucopyranose can also enter the cell without phosphorylation, via outer membrane porins and the Mgl ABC transporter (not shown).

Endogenous β-D-glucopyranose can be produced by pathways for the degradation of glucose-containing disaccharides such as maltose (see pathway glycogen degradation I) α,α-trehalose, α-lactose and melibiose, as shown in the pathway links. In contrast to exogenous β-D-glucopyranose which is phosphorylated by the PTS, endogenous β-D-glucopyranose is phosphorylated by glucokinase before entering central metabolism, as shown in the pathway links (in [PMID 9023215]). More recently, a role for glucokinase and glucose in a complex regulatory mechanism for maltose utilization involving Glk, MalT, Mlc and PtsG has been proposed [PMID 19028900].

It is possible that high levels of β-D-glucopyranose could accumulate inside the cell under certain conditions. It has been shown that the maltose acetyltransferase product of gene maa efficiently acetylates both maltose and β-D-glucopyranose (not shown). Evidence suggests that acetylation could be a detoxification mechanism in which acetylated β-D-glucopyranose diffuses from the cell [PMID 7012137, 1856235].

There is evidence that β-D-glucopyranose can be oxidized to D-glucono-1,5-lactone (glucono-δ-lactone) by inner membrane glucose dehydrogenase. However, the fate of the D-glucono-1,5-lactone remains unclear. It has been reported that membrane vesicles from glucose-grown Escherichia coli oxidized glucose to gluconate in the presence of pyrroloquinoline quinone, a cofactor for glucose dehydrogenase [PMID 3926746]. A gluconolactonase (EC 3.1.1.17) has been partially characterized in Escherichia coli, but its D-gluconate product was not specifically identified [PMID 4625870] and no gene encoding this enzyme has been identified. D-gluconate can be degraded by a glucose utilization pathway that was described early [PMID 14882337], as shown in the pathway link. In addition, more recent work suggested possible excretion of D-gluconate although this compound was not specifically identified [PMID 20215780].

α-D-glucopyranose 1-phosphate is reversibly converted by phosphoglucomutase to α-D-glucose 6-phosphate. α-D-glucopyranose 1-phosphate is used in glycogen biosynthesis (see glycogen biosynthesis I (from ADP-D-Glucose)) and is produced during glycogen degradation (see glycogen degradation I). α-D-glucose 6-phosphate may spontaneously convert to β-D-glucose 6-phosphate in the physiological pH range [PMID 14275652]. In addition, a glucose-6-phosphate 1-epimerase had been identified in Escherichia coli ATCC 9637 that could catalyze this production of β-D-glucose 6-phosphate.

Several phosphatases may catalyze the production of D-glucose (anomeric form unspecified) from α-D-glucopyranose 1-phosphate. The product of gene agp is a periplasmic enzyme that scavenges glucose and allows Escherichia coli to grow with glucose-1-phosphate as sole carbon source [PMID 1648777] and in [PMID 12782623].

Reviewed in Mayer, C. and W. Boos (2005) "Hexose/Pentose and Hexitol/Pentitol Metabolism." EcoSal module 3.4.1 [ECOSAL].
